L-isoleucine biosynthesis in Clavibacter michiganensis

Class: Amino-acid biosynthesis. Proteins placed by automatic annotation (unreviewed entries).

Sub-pathway: L-isoleucine from 2-oxobutanoate
Step 1 of 4: acetolactate synthase (EC 2.2.1.6). Genes: ilvB1 (BFL37_03350, A0A251YSJ2), ilvH (BFL37_03345, A0A251YSS5)
  2 pyruvate + H(+) = (2S)-2-acetolactate + CO2 [RHEA:25249]
Step 2 of 4: ketol-acid reductoisomerase (NADP(+)) (EC 1.1.1.86); ketol-acid reductoisomerase [NAD(P)(+)] (EC 1.1.1.383). Genes: ilvC (BFL37_03340, A0A251YS94)
  (2R)-2,3-dihydroxy-3-methylbutanoate + NADP(+) = (2S)-2-acetolactate + NADPH + H(+) [RHEA:22068]
  (2R,3R)-2,3-dihydroxy-3-methylpentanoate + NADP(+) = (S)-2-ethyl-2-hydroxy-3-oxobutanoate + NADPH + H(+) [RHEA:13493]
Step 3 of 4: dihydroxy-acid dehydratase (EC 4.2.1.9). Genes: ilvD (BFL37_03355, A0A251YSA8)
  (2R,3R)-2,3-dihydroxy-3-methylpentanoate = (S)-3-methyl-2-oxopentanoate + H2O [RHEA:27694]
  (2R)-2,3-dihydroxy-3-methylbutanoate = 3-methyl-2-oxobutanoate + H2O [RHEA:24809]
Step 4 of 4: branched-chain-amino-acid transaminase (EC 2.6.1.42). Genes: ilvE (BFL37_03295, A0A251YSR4)
  L-isoleucine + 2-oxoglutarate = (S)-3-methyl-2-oxopentanoate + L-glutamate [RHEA:24801]
  L-valine + 2-oxoglutarate = 3-methyl-2-oxobutanoate + L-glutamate [RHEA:24813]
  L-leucine + 2-oxoglutarate = 4-methyl-2-oxopentanoate + L-glutamate [RHEA:18321]
